MapMan bin: Amino acid metabolism > amino acid degradation > branched-chain amino acids > branched-chain alpha-keto acid dehydrogenase complex > dihydrolipoamide dehydrogenase component E3
Species: Beta vulgaris subsp. vulgaris
Database: MapMan bin assignment (MapMan store resource 534)
Identifier: 4.6.7.2.3
Parent bin: Amino acid metabolism > amino acid degradation > branched-chain amino acids > branched-chain alpha-keto acid dehydrogenase complex

Genes assigned to this bin (1):
- bv3_059720_tshd
